Pathway: Arginine biosynthesis - Elizabethkingia bruuniana
KEGG pathway egm00220
Organism: Elizabethkingia bruuniana (Prokaryotes > Bacteria > Bacteroidota > Elizabethkingia)
Derived from the reference map by orthology, which does not show that the pathway is active here.
Class: Metabolism > Amino acid metabolism

Arginine biosynthesis, glutamate => acetylcitrulline => arginine (module M00845, partly present):
(1) L-Glutamate => N-Acetyl-L-glutamate. Reaction R00259. No gene is listed for this step.
(2) N-Acetyl-L-glutamate => N-Acetyl-L-glutamate 5-phosphate. ATP + N-Acetyl-L-glutamate <=> ADP + N-Acetyl-L-glutamate 5-phosphate (R02649, EC 2.7.2.8). Catalysed by acetylglutamate kinase: AYC65_18590.
(3) N-Acetyl-L-glutamate 5-phosphate => N-Acetyl-L-glutamate 5-semialdehyde. N-Acetyl-L-glutamate 5-semialdehyde + Orthophosphate + NADP+ <=> N-Acetyl-L-glutamate 5-phosphate + NADPH + H+ (R03443, EC 1.2.1.38). Catalysed by N-acetyl-gamma-glutamyl-phosphate reductase: AYC65_18575.
(4) N-Acetyl-L-glutamate 5-semialdehyde => N-Acetylornithine. N-Acetylornithine + 2-Oxoglutarate <=> N-Acetyl-L-glutamate 5-semialdehyde + L-Glutamate (R02283, EC 2.6.1.11). Catalysed by acetylornithine/N-succinyldiaminopimelate aminotransferase: AYC65_18580, AYC65_14940.
(5) N-Acetylornithine + Carbamoyl phosphate => N-Acetyl-L-citrulline. Reaction R07245. No gene is listed for this step.
(6) N-Acetyl-L-citrulline => L-Citrulline. N-Acetyl-L-citrulline + H2O <=> Acetate + L-Citrulline (R09107, EC 3.5.1.16). Catalysed by acetylornithine deacetylase: AYC65_18595.
(7) L-Citrulline + L-Aspartate => N-(L-Arginino)succinate. ATP + L-Citrulline + L-Aspartate <=> AMP + Diphosphate + N-(L-Arginino)succinate (R01954, EC 6.3.4.5). Catalysed by argininosuccinate synthase: AYC65_18570.
(8) N-(L-Arginino)succinate => L-Arginine + Fumarate. N-(L-Arginino)succinate <=> Fumarate + L-Arginine (R01086, EC 4.3.2.1). Catalysed by argininosuccinate lyase: AYC65_18600.

Ornithine-ammonia cycle (module M00978, partly present):
(1) Ammonia => L-Glutamine. ATP + L-Glutamate + Ammonia <=> ADP + Orthophosphate + L-Glutamine (R00253, EC 6.3.1.2). Catalysed by glutamine synthetase: AYC65_11295.
(2) L-Glutamine => Carbamoyl phosphate. 2 ATP + L-Glutamine + HCO3- + H2O <=> 2 ADP + Orthophosphate + L-Glutamate + Carbamoyl phosphate (R00575, EC 6.3.5.5). Catalysed by carbamoyl-phosphate synthase large subunit: AYC65_00605, AYC65_07890; carbamoyl-phosphate synthase small subunit: AYC65_07900.
(3) Carbamoyl phosphate => L-Citrulline. Reaction R01398. No gene is listed for this step.
(4) L-Citrulline => N-(L-Arginino)succinate. Reaction R01954 (AYC65_18570), as in step 7 of module M00845.
(5) N-(L-Arginino)succinate => L-Arginine. Reaction R01086 (AYC65_18600), as in step 8 of module M00845.
(6) L-Arginine => CO2 + Ammonia. Reaction R13308. No gene is listed for this step.

Further reactions:
  N-Acetylornithine => L-Ornithine. N-Acetylornithine + H2O <=> Acetate + L-Ornithine (R00669, EC 3.5.1.16). Catalysed by acetylornithine deacetylase: AYC65_18595.
  L-Glutamate <=> Ammonia. L-Glutamate + NADP+ + H2O <=> 2-Oxoglutarate + Ammonia + NADPH + H+ (R00248, EC 1.4.1.4). Catalysed by glutamate dehydrogenase (NADP+): AYC65_16805.
  L-Glutamine => Ammonia. L-Glutamine + H2O <=> L-Glutamate + Ammonia (R00256, EC 3.5.1.2, 6.3.5.5). Catalysed by glutaminase: AYC65_11885; carbamoyl-phosphate synthase large subunit: AYC65_00605, AYC65_07890; carbamoyl-phosphate synthase small subunit: AYC65_07900.
  Urea => Ammonia + HCO3-. Urea + 2 H2O <=> HCO3- + 2 Ammonia (R13420, EC 3.5.1.5). Catalysed by urease subunit alpha: ureC (AYC65_13270); urease subunit beta: AYC65_13275; urease subunit gamma: AYC65_13280.
  2-Oxoglutarate => L-Glutamate. L-Aspartate + 2-Oxoglutarate <=> Oxaloacetate + L-Glutamate (R00355, EC 2.6.1.1). Catalysed by aspartate aminotransferase: AYC65_06865, AYC65_04880, AYC65_13995.
